A KEGG organism pathway
Organism: Lactobacillus paragasseri (Prokaryotes > Bacteria > Bacilli > Lactobacillus)
Derived from the reference map by orthology, which does not show that the pathway is active here.

Reaction sequence 1
Step 1: L-Glutamine => Carbamoyl phosphate. 2 ATP + L-Glutamine + HCO3- + H2O <=> 2 ADP + Orthophosphate + L-Glutamate + Carbamoyl phosphate (R00575, EC 6.3.5.5). Catalysed by carbamoyl-phosphate synthase large subunit: carB (LpgJCM5343_08540), carB (LpgJCM5343_09360); carbamoyl-phosphate synthase small subunit: carA (LpgJCM5343_08530), carA (LpgJCM5343_09350).
Step 2: Carbamoyl phosphate => N-Carbamoyl-L-aspartate. Carbamoyl phosphate + L-Aspartate <=> Orthophosphate + N-Carbamoyl-L-aspartate (R01397, EC 2.1.3.2). Catalysed by aspartate carbamoyltransferase catalytic subunit: pyrB (LpgJCM5343_08510).
Step 3: N-Carbamoyl-L-aspartate <=> (S)-Dihydroorotate. (S)-Dihydroorotate + H2O <=> N-Carbamoyl-L-aspartate (R01993, EC 3.5.2.3). Catalysed by dihydroorotase: pyrC (LpgJCM5343_08520).
Step 4: (S)-Dihydroorotate <=> Orotate. (S)-Dihydroorotate + Fumarate <=> Orotate + Succinate (R01867, EC 1.3.98.1). Catalysed by dihydroorotate dehydrogenase (fumarate): pyrD (LpgJCM5343_08490).
Step 5: Orotate + 5-Phospho-alpha-D-ribose 1-diphosphate <=> Orotidine 5'-phosphate. Orotidine 5'-phosphate + Diphosphate <=> Orotate + 5-Phospho-alpha-D-ribose 1-diphosphate (R01870, EC 2.4.2.10). Catalysed by orotate phosphoribosyltransferase: pyrE (LpgJCM5343_08470).
Step 6: Orotidine 5'-phosphate => UMP. Orotidine 5'-phosphate <=> UMP + CO2 (R00965, EC 4.1.1.23). Catalysed by orotidine-5'-phosphate decarboxylase: pyrF (LpgJCM5343_08480).

Reaction sequence 2 (genes listed for only part of it)
Step 1: UDP => dUDP. dUDP + Thioredoxin disulfide + H2O <=> Thioredoxin + UDP (R02018, EC 1.17.4.1). Catalysed by ribonucleoside-diphosphate reductase beta chain: nrdF (LpgJCM5343_16380).
Step 2: dUDP <=> dUTP. Reaction R02331. No gene is listed for this step.
Step 3: dUTP => dUMP. dUTP + H2O <=> dUMP + Diphosphate (R02100, EC 3.6.1.23). Catalysed by dUTP diphosphatase: dut (LpgJCM5343_03310).
Step 4: dUMP => dTMP. dUMP + 5,10-Methylenetetrahydrofolate <=> Dihydrofolate + dTMP (R02101, EC 2.1.1.45). Catalysed by thymidylate synthase: thyA (LpgJCM5343_07840).
Step 5: dTMP => dTDP. ATP + dTMP <=> ADP + dTDP (R02094, EC 2.7.4.9). Catalysed by dTMP kinase: tmk (LpgJCM5343_03720).
Step 6: dTDP <=> dTTP. Reaction R02093. No gene is listed for this step.

Reaction sequence 3 (genes listed for only part of it)
Step 1: UMP <=> UDP. ATP + UMP <=> ADP + UDP (R00158, EC 2.7.4.22). Catalysed by uridylate kinase: pyrH (LpgJCM5343_07570).
Step 2: UDP <=> UTP. Reaction R00156. No gene is listed for this step.
Step 3: UTP => CTP. ATP + UTP + Ammonia <=> ADP + Orthophosphate + CTP (R00571, EC 6.3.4.2). Catalysed by CTP synthase: pyrG (LpgJCM5343_02280). Alternatively: ATP + UTP + L-Glutamine + H2O <=> ADP + Orthophosphate + CTP + L-Glutamate (R00573, EC 6.3.4.2). Catalysed by CTP synthase: pyrG.
Step 4: CTP <=> CDP. Reaction R00570. No gene is listed for this step.

Further reactions
Uracil => UMP. UMP + Diphosphate <=> Uracil + 5-Phospho-alpha-D-ribose 1-diphosphate (R00966, EC 2.4.2.9). Catalysed by uracil phosphoribosyltransferase: upp (LpgJCM5343_12470); pyrimidine operon attenuation protein / uracil phosphoribosyltransferase: pyrR (LpgJCM5343_08500), LpgJCM5343_08550.
UMP => Uridine. UMP + H2O <=> Uridine + Orthophosphate (R00963, EC 3.1.3.5). Catalysed by 5'-nucleotidase: LpgJCM5343_08840.
Uridine => UMP. ATP + Uridine <=> ADP + UMP (R00964, EC 2.7.1.48). Catalysed by uridine kinase: udk (LpgJCM5343_05480).
Uridine => UMP. UTP + Uridine <=> UDP + UMP (R00967). Catalysed by uridine kinase: udk.
Uridine => UMP. GTP + Uridine <=> GDP + UMP (R00968, EC 2.7.1.48). Catalysed by uridine kinase: udk.
Uridine => UMP. ITP + Uridine <=> IDP + UMP (R00970). Catalysed by uridine kinase: udk.
Uridine => UMP. dGTP + Uridine <=> dGDP + UMP (R01880). Catalysed by uridine kinase: udk.
Uridine => UMP. dTTP + Uridine <=> dTDP + UMP (R02097). Catalysed by uridine kinase: udk.
Uridine => UMP. dCTP + Uridine <=> dCDP + UMP (R02327). Catalysed by uridine kinase: udk.
Uridine => UMP. dUTP + Uridine <=> dUDP + UMP (R02332). Catalysed by uridine kinase: udk.
dUMP => dUDP. ATP + dUMP <=> ADP + dUDP (R02098, EC 2.7.4.9). Catalysed by dTMP kinase: tmk.
dUMP => Deoxyuridine. dUMP + H2O <=> Deoxyuridine + Orthophosphate (R02102, EC 3.1.3.5). Catalysed by 5'-nucleotidase: LpgJCM5343_08840.
Deoxyuridine => dUMP. ATP + Deoxyuridine <=> ADP + dUMP (R02099, EC 2.7.1.21). Catalysed by thymidine kinase: tdk (LpgJCM5343_12510).
dTMP => Thymidine. dTMP + H2O <=> Thymidine + Orthophosphate (R01569, EC 3.1.3.5). Catalysed by 5'-nucleotidase: LpgJCM5343_08840.
Thymidine => dTMP. ATP + Thymidine <=> ADP + dTMP (R01567, EC 2.7.1.21). Catalysed by thymidine kinase: tdk.
UTP => dUTP. dUTP + Thioredoxin disulfide + H2O <=> UTP + Thioredoxin (R02023, EC 1.17.4.2). Catalysed by ribonucleoside-triphosphate reductase (thioredoxin): nrdD (LpgJCM5343_14720).
UTP => dUTP. UTP + Formate <=> dUTP + CO2 + H2O (R11635, EC 1.1.98.6). Catalysed by ribonucleoside-triphosphate reductase (formate): nrdD (LpgJCM5343_01390).
Cytidine => CMP. ATP + Cytidine <=> ADP + CMP (R00513, EC 2.7.1.48). Catalysed by uridine kinase: udk.
CMP => Cytidine. CMP + H2O <=> Cytidine + Orthophosphate (R00511, EC 3.1.3.5). Catalysed by 5'-nucleotidase: LpgJCM5343_08840.
Cytidine => CMP. UTP + Cytidine <=> UDP + CMP (R00516). Catalysed by uridine kinase: udk.
CMP <=> CDP. ATP + CMP <=> ADP + CDP (R00512, EC 2.7.4.25). Catalysed by CMP/dCMP kinase: cmk (LpgJCM5343_10780).
CDP => dCDP. dCDP + Thioredoxin disulfide + H2O <=> Thioredoxin + CDP (R02024, EC 1.17.4.1). Catalysed by ribonucleoside-diphosphate reductase beta chain: nrdF.
dCMP => dUMP. dCMP + H2O <=> dUMP + Ammonia (R01663, EC 3.5.4.12). Catalysed by dCMP deaminase: comEB (LpgJCM5343_02030).
dCMP => Deoxycytidine. dCMP + H2O <=> Deoxycytidine + Orthophosphate (R01664, EC 3.1.3.5). Catalysed by 5'-nucleotidase: LpgJCM5343_08840.
dCMP <=> dCDP. ATP + dCMP <=> ADP + dCDP (R01665, EC 2.7.4.25). Catalysed by CMP/dCMP kinase: cmk.
Cytidine => CMP. GTP + Cytidine <=> GDP + CMP (R00517, EC 2.7.1.48). Catalysed by uridine kinase: udk.
Cytidine => CMP. dATP + Cytidine <=> dADP + CMP (R01548). Catalysed by uridine kinase: udk.
Cytidine => CMP. dGTP + Cytidine <=> dGDP + CMP (R02091). Catalysed by uridine kinase: udk.
Cytidine => CMP. dCTP + Cytidine <=> dCDP + CMP (R02371). Catalysed by uridine kinase: udk.
Cytidine => CMP. dUTP + Cytidine <=> dUDP + CMP (R02372). Catalysed by uridine kinase: udk.
CTP => dCTP. dCTP + Thioredoxin disulfide + H2O <=> CTP + Thioredoxin (R02022, EC 1.17.4.2). Catalysed by ribonucleoside-triphosphate reductase (thioredoxin): nrdD.
CTP => dCTP. CTP + Formate <=> dCTP + CO2 + H2O (R11636, EC 1.1.98.6). Catalysed by ribonucleoside-triphosphate reductase (formate): nrdD.
P1,P4-Bis(5'-uridyl) tetraphosphate => UTP. P1,P4-Bis(5'-uridyl) tetraphosphate + H2O <=> UTP + UMP (R00969, EC 3.6.1.17). Catalysed by bis(5'-nucleosidyl)-tetraphosphatase: mutT (LpgJCM5343_03900), mutT (LpgJCM5343_07450).
2',3'-Cyclic UMP => 3'-UMP. 2',3'-Cyclic UMP + H2O <=> 3'-UMP (R03538, EC 3.1.4.16). Catalysed by 2',3'-cyclic-nucleotide 2'-phosphodiesterase / 3'-nucleotidase: cpdB (LpgJCM5343_10920).
3'-UMP => Uridine. 3'-UMP + H2O <=> Uridine + Orthophosphate (R01877, EC 3.1.3.6). Catalysed by 2',3'-cyclic-nucleotide 2'-phosphodiesterase / 3'-nucleotidase: cpdB.
2',3'-Cyclic CMP => 3'-CMP. 2',3'-Cyclic CMP + H2O <=> 3'-CMP (R03929, EC 3.1.4.16). Catalysed by 2',3'-cyclic-nucleotide 2'-phosphodiesterase / 3'-nucleotidase: cpdB.
3'-CMP => Cytidine. 3'-CMP + H2O <=> Cytidine + Orthophosphate (R02370, EC 3.1.3.6). Catalysed by 2',3'-cyclic-nucleotide 2'-phosphodiesterase / 3'-nucleotidase: cpdB.

Compounds on the reference map, across all species
UDP; DNA; RNA; CMP; CTP; L-Glutamine; UTP; Urea; beta-Alanine; UMP; Uracil; CDP; 5-Phospho-alpha-D-ribose 1-diphosphate; Carbamoyl phosphate; Thymine; Thymidine; 3-Oxopropanoate; dCMP; Orotate; Uridine; (S)-Dihydroorotate; dTDP; dTMP; dUMP; Cytosine; Malonate; 5,6-Dihydrouracil; N-Carbamoyl-L-aspartate; dCTP; dTTP; dUTP; Cytidine; Deoxyuridine; 2-Deoxy-D-ribose 1-phosphate; dCDP; Barbiturate; Deoxycytidine; 3',5'-Cyclic CMP; 3-Hydroxypropanoate; Orotidine 5'-phosphate; Pseudouridine 5'-phosphate; (R)-3-Amino-2-methylpropanoate; dUDP; 3'-UMP; Carbamate; Pseudouridine; Methylmalonate; 2',3'-Cyclic CMP; 2',3'-Cyclic UMP; 5-Methylcytosine; 3-Ureidopropionate; 5-Hydroxymethyldeoxycytidylate; 5-Methylbarbiturate; 3'-CMP; P1,P4-Bis(5'-uridyl) tetraphosphate; 2'-Deoxy-5-hydroxymethylcytidine-5'-diphosphate; 2'-Deoxy-5-hydroxymethylcytidine-5'-triphosphate; 3-Oxo-3-ureidopropanoate; (Z)-3-Ureidoacrylate peracid; (Z)-3-Peroxyaminoacrylate; Aminoacrylate; Ureidoacrylate; 3-Oxo-3-ureidoisobutyrate; (R)-5,6-Dihydrothymine; (R)-3-Ureidoisobutyrate; 3',5'-Cyclic UMP

Name of this pathway: Pyrimidine metabolism - Lactobacillus paragasseri
KEGG pathway lpw00240
Class: Metabolism > Nucleotide metabolism

Related pathways
Pentose phosphate pathway; Arginine biosynthesis; Alanine, aspartate and glutamate metabolism; Valine, leucine and isoleucine degradation
